L-glutamine biosynthesis I

Organism: Zea mays Oh43
Source: MaizeGDB_E2P2_Oh43 E2P2 pathway table (computationally predicted pathway/genome database)

Reaction steps:
1. ammonium + L-glutamate + ATP => H+ + L-glutamine + ADP + phosphate (EC 6.3.1.2; GLUTAMINESYN-RXN)
   enzyme: glutamine synthetase, encoded by Zm00039ab009430, Zm00039ab047540, Zm00039ab055570, Zm00039ab194470, Zm00039ab259030, Zm00039ab268920, Zm00039ab308180, Zm00039ab326880, Zm00039ab398240, Zm00039ab407850, Zm00039ab442120

Genes (11): Zm00039ab009430, Zm00039ab047540, Zm00039ab055570, Zm00039ab194470, Zm00039ab259030, Zm00039ab268920, Zm00039ab308180, Zm00039ab326880, Zm00039ab398240, Zm00039ab407850, Zm00039ab442120

Identifier: GLNSYN-PWY
Synonyms: L-glutamine - L-glutamate pathway
Pathway class: Ammonia Assimilation; L-glutamine Biosynthesis
Part of: ammonia assimilation cycle I
Linked pathways: L-glutamate -> L-glutamate Biosynthesis
Evidence in the reference record: experimental

Summary (from the reference record of this pathway):
In addition to be a building block for protein synthesis, glutamine, along with glutamate, asparagine, and aspartate are used to transport nitrogen through out the plant, and they represent 70% total free amino acids in Arabidopsis. Nitrogen is first assimilated from the soil into glutamine and glutamate via glutamine synthetase and glutamate synthase, and later into aspartate and asparagine via aspartate aminotransferase and asparagine synthetase. Plants have two types of glutamine synthetase isoenzymes: one located in the cytosol (GS1) and the other in the chloroplast (GS2). The Arabidopsis GS1 is encoded by a small family of five genes, whereas GS2 is encoded by a single gene. GS1 is the major form of glutamine synthetase detected in the root. In leaves, both GS1 and GS2 are abundant. GS1 is induced by sucrose. GS2 is induced by light (indeed phytochrome) and sucrose. The sucrose-inductions of GS1 and GS2 are at both mRNA and enzyme activity levels. In contrast, amino acids (aspartate, asparagine, glutamate and glutamine) were shown to have an antagonistic effect on the sucrose-induction of GS1 and GS2. Thus, the metabolic regulation of GS1 and GS2 in plant is controlled by the relative ratio of carbon versus nitrogen[PMID 10482686].
